# Autophagy - other - Trachypithecus francoisi (Francois's langur)
KEGG pathway tfn04136
Organism: Trachypithecus francoisi (Francois's langur) (Eukaryotes > Animals > Mammals > Primates)
The steps and any description are KEGG's general ones. This genome's genes are matched to them by orthology.
Class: Cellular Processes > Transport and catabolism

Autophagy is a degradative pathway for the removal of cytoplasmic materials in eukaryotic cells, and is characterized by the formation of a double-membrane structure called the autophagosome, either in a housekeeping capacity or during stress and senescence. The process of autophagy could be divided into several stages: induction, vesicle nucleation, elongation and closure, and fusion and digestion. Most essential autophagic machineries are conserved throughout eukaryotes (see map04140 for animals and map04138 for fungi). This map is for other eukaryotes including plants and protists, where autophagy related genes (ATGs) play similar roles in the life cycle. However, autophagy has been relatively less studied in lower eukaryotes.

Interactions and regulation (reference wiring, genes placed by orthology):
- RPTOR binds MTOR.
- MTOR binds MLST8.
- The complex of RPTOR + MTOR + MLST8 inhibits the complex of ULK2 + ATG13 + ATG101 by phosphorylation.
- The complex of RPTOR + MTOR + MLST8 activates IGBP1/117083441 [IGBP1]/117095054 [IGBP1].
- IGBP1/117083441 [IGBP1]/117095054 [IGBP1] activates PPP2CA/PPP2CB.
- PPP2CA/PPP2CB inhibits the complex of ULK2 + ATG13 + ATG101 by dephosphorylation.
- ULK2 activates ATG13.
- ATG13 binds ATG101.
- PIK3C3 activates 1-Phosphatidyl-D-myo-inositol by phosphorylation.
- ATG10 activates ATG12.
- ATG5 binds ATG12.
- The complex of ATG12 + ATG5 indirectly activates GABARAP group (GABARAP, GABARAPL2, GABARAPL1, 117071533 [GABARAP], 117072764 [GABARAP]).
- The complex of ATG12 + ATG5 activates ATG3.
- ATG3 activates GABARAP group.
- ATG4D group (ATG4D, ATG4A, ATG4C, ATG4B) activates GABARAP group.
- ATG4D group inhibits the complex of GABARAP group + Phosphatidylethanolamine.
- ATG7 activates ATG12 and GABARAP group.

Genes:
- PIK3C3 (117063959): phosphatidylinositol 3-kinase catalytic subunit type 3 isoform X1 [K00914; EC 2.7.1.137]
- PPP2CA (117065862): serine/threonine-protein phosphatase 2A catalytic subunit alpha isoform [K04382; EC 3.1.3.16]
- PPP2CB (117094544): serine/threonine-protein phosphatase 2A catalytic subunit beta isoform [K04382; EC 3.1.3.16]
- MTOR (117093322): serine/threonine-protein kinase mTOR isoform X1 [K07203; EC 2.7.11.1]
- RPTOR (117066804): regulatory-associated protein of mTOR isoform X1 [K07204]
- MLST8 (117097801): target of rapamycin complex subunit LST8 [K08266]
- ULK2 (117070501): serine/threonine-protein kinase ULK2 isoform X1 [K08269; EC 2.7.11.1]
- ATG13 (117080171): autophagy-related protein 13 isoform X1 [K08331]
- PIK3R4 (117084196): phosphoinositide 3-kinase regulatory subunit 4 isoform X1 [K08333; EC 2.7.11.1]
- BECN1 (117066937): beclin-1 isoform X1 [K08334]
- BECN2 (117074335): beclin-2 [K08334]
- ATG12 (117065995): LOW QUALITY PROTEIN: ubiquitin-like protein ATG12 [K08336]
- ATG7 (117083256): ubiquitin-like modifier-activating enzyme ATG7 isoform X1 [K08337]
- ATG5 (117097149): autophagy protein 5 isoform X1 [K08339]
- GABARAP (117067806): gamma-aminobutyric acid receptor-associated protein [K08341]
- 117071533: gamma-aminobutyric acid receptor-associated protein-like 1 [K08341]
- 117072764: gamma-aminobutyric acid receptor-associated protein-like 2 [K08341]
- GABARAPL2 (117088066): gamma-aminobutyric acid receptor-associated protein-like 2 isoform X1 [K08341]
- GABARAPL1 (117090562): gamma-aminobutyric acid receptor-associated protein-like 1 isoform X1 [K08341]
- ATG4D (117076394): cysteine protease ATG4D isoform X1 [K08342; EC 3.4.22.-]
- ATG4A (117078316): LOW QUALITY PROTEIN: cysteine protease ATG4A [K08342; EC 3.4.22.-]
- ATG4C (117092011): cysteine protease ATG4C isoform X1 [K08342; EC 3.4.22.-]
- ATG4B (117094266): cysteine protease ATG4B isoform X1 [K08342; EC 3.4.22.-]
- ATG3 (117083525): ubiquitin-like-conjugating enzyme ATG3 isoform X1 [K08343]
- IGBP1 (117077254): immunoglobulin-binding protein 1 isoform X1 [K17606]
- 117083441: immunoglobulin-binding protein 1 [K17606]
- 117095054: immunoglobulin-binding protein 1 [K17606]
- ATG10 (117064961): ubiquitin-like-conjugating enzyme ATG10 [K17888]
- ATG2B (117071444): autophagy-related protein 2 homolog B isoform X1 [K17906]
- ATG2A (117079812): autophagy-related protein 2 homolog A isoform X1 [K17906]
- ATG9B (117072601): autophagy-related protein 9B isoform X1 [K17907]
- ATG9A (117094492): autophagy-related protein 9A [K17907]
- WIPI1 (117067378): WD repeat domain phosphoinositide-interacting protein 1 isoform X1 [K17908]
- WIPI2 (117072719): WD repeat domain phosphoinositide-interacting protein 2 isoform X1 [K17908]
- ATG101 (117090099): autophagy-related protein 101 [K19730]
